Pathway: O-Antigen repeat unit biosynthesis - Geotalea daltonii
KEGG pathway geo00542
Organism: Geotalea daltonii (Prokaryotes > Bacteria > Thermodesulfobacteriota > Geotalea)
Derived from the reference map by orthology, which does not show that the pathway is active here.
Class: Metabolism > Glycan biosynthesis and metabolism

## Genes
Geob_2139: UDP-N-acetylglucosamine--undecaprenyl-phosphate N-acetylglucosaminephosphotransferase, putative [K02851; EC 2.7.8.33, 2.7.8.35]
